Urate degradation in Aspergillus bombycis

Class: Purine metabolism. Proteins placed by automatic annotation (unreviewed entries).

Sub-pathway: (S)-allantoin from urate
Step 1 of 3: factor independent urate hydroxylase (EC 1.7.3.3). Genes: ABOM_010913 (A0A1F7ZMS3)
  urate + O2 + H2O = 5-hydroxyisourate + H2O2 [RHEA:21368]
